L-histidine biosynthesis in Gottschalkia acidurici 9a

Class: Amino-acid biosynthesis. Proteins placed by automatic annotation (unreviewed entries).

Sub-pathway: L-histidine from 5-phospho-alpha-D-ribose 1-diphosphate
Step 1 of 9: ATP phosphoribosyltransferase (EC 2.4.2.17). Genes: hisG (Curi_c17580, K0B1C4)
  1-(5-phospho-beta-D-ribosyl)-ATP + diphosphate = 5-phospho-alpha-D-ribose 1-diphosphate + ATP [RHEA:18473]
Step 2 of 9: phosphoribosyl-ATP diphosphatase (EC 3.6.1.31). Genes: hisE (Curi_c17510, K0AY95)
  1-(5-phospho-beta-D-ribosyl)-ATP + H2O = 1-(5-phospho-beta-D-ribosyl)-5'-AMP + diphosphate + H(+) [RHEA:22828]
Step 3 of 9: phosphoribosyl-AMP cyclohydrolase (EC 3.5.4.19); phosphoribosyl-ATP diphosphatase (EC 3.6.1.31). Genes: hisI (Curi_c17520, K0AZQ5)
  1-(5-phospho-beta-D-ribosyl)-5'-AMP + H2O = 1-(5-phospho-beta-D-ribosyl)-5-[(5-phospho-beta-D-ribosylamino)methylideneamino]imidazole-4-carboxamide [RHEA:20049]
  1-(5-phospho-beta-D-ribosyl)-ATP + H2O = 1-(5-phospho-beta-D-ribosyl)-5'-AMP + diphosphate + H(+) [RHEA:22828]
Step 4 of 9: 1-(5-phosphoribosyl)-5-[(5-phosphoribosylamino)methylideneamino]imidazole-4-carboxamide isomerase (EC 5.3.1.16). Genes: hisA (Curi_c17540, K0B297)
  1-(5-phospho-beta-D-ribosyl)-5-[(5-phospho-beta-D-ribosylamino)methylideneamino]imidazole-4-carboxamide = 5-[(5-phospho-1-deoxy-D-ribulos-1-ylimino)methylamino]-1-(5-phospho-beta-D-ribosyl)imidazole-4-carboxamide [RHEA:15469]
Step 5 of 9: imidazole glycerol-phosphate synthase (EC 4.3.2.10). Genes: hisF (Curi_c17530, K0B1B9)
  5-[(5-phospho-1-deoxy-D-ribulos-1-ylimino)methylamino]-1-(5-phospho-beta-D-ribosyl)imidazole-4-carboxamide + L-glutamine = D-erythro-1-(imidazol-4-yl)glycerol 3-phosphate + 5-amino-1-(5-phospho-beta-D-ribosyl)imidazole-4-carboxamide + L-glutamate + H(+) [RHEA:24793]
Step 5 of 9: imidazole glycerol-phosphate synthase (EC 4.3.2.10); glutaminase (EC 3.5.1.2). Genes: hisH (Curi_c17550, K0B112)
  5-[(5-phospho-1-deoxy-D-ribulos-1-ylimino)methylamino]-1-(5-phospho-beta-D-ribosyl)imidazole-4-carboxamide + L-glutamine = D-erythro-1-(imidazol-4-yl)glycerol 3-phosphate + 5-amino-1-(5-phospho-beta-D-ribosyl)imidazole-4-carboxamide + L-glutamate + H(+) [RHEA:24793]
  L-glutamine + H2O = L-glutamate + NH4(+) [RHEA:15889]
Step 6 of 9: imidazoleglycerol-phosphate dehydratase (EC 4.2.1.19). Genes: hisB (Curi_c17560, K0AYA3)
  D-erythro-1-(imidazol-4-yl)glycerol 3-phosphate = 3-(imidazol-4-yl)-2-oxopropyl phosphate + H2O [RHEA:11040]
Step 7 of 9: histidinol-phosphate transaminase (EC 2.6.1.9). Genes: hisC (Curi_c28650, K0B406)
  L-histidinol phosphate + 2-oxoglutarate = 3-(imidazol-4-yl)-2-oxopropyl phosphate + L-glutamate [RHEA:23744]
Step 8 of 9: histidinol-phosphatase (EC 3.1.3.15). Genes: hisK (Curi_c09770, K0AVV1)
  L-histidinol phosphate + H2O = L-histidinol + phosphate [RHEA:14465]
Step 9 of 9: histidinol dehydrogenase (EC 1.1.1.23). Genes: hisD (Curi_c17570, K0AZR0)
  L-histidinol + 2 NAD(+) + H2O = L-histidine + 2 NADH + 3 H(+) [RHEA:20641]

Not placed at a step:
Other members. Genes: hisZ (Curi_c17590, K0B2A3)
